A KEGG organism pathway
Organism: Dehalococcoides sp. UCH007 (Prokaryotes > Bacteria > Chloroflexota > Dehalococcoides)
Derived from the reference map by orthology, which does not show that the pathway is active here.

## Reaction sequence 1
(1) L-Serine => O-Acetyl-L-serine. L-Serine + Acetyl-CoA <=> O-Acetyl-L-serine + CoA (R00586, EC 2.3.1.30). Catalysed by serine O-acetyltransferase: cysE (UCH007_14590).
(2) O-Acetyl-L-serine + Hydrogen sulfide => L-Cysteine. O-Acetyl-L-serine + Hydrogen sulfide <=> L-Cysteine + Acetate (R00897, EC 2.5.1.47). Catalysed by cysteine synthase: cysK (UCH007_09140).

Name of this pathway: Sulfur metabolism - Dehalococcoides sp. UCH007
KEGG pathway duc00920
Class: Metabolism > Energy metabolism

Sulfur is an essential element for life and the metabolism of organic sulfur compounds plays an important role in the global sulfur cycle. Sulfur occurs in various oxidation states ranging from +6 in sulfate to -2 in sulfide (H2S). Sulfate reduction can occur in both an energy consuming assimilatory pathway and an energy producing dissimilatory pathway. The assimilatory pathway, which is found in a wide range of organisms, produces reduced sulfur compounds for the biosynthesis of S-containing amino acids and does not lead to direct excretion of sulfide. In the dissimilatory pathway, which is restricted to obligatory anaerobic bacterial and archaeal lineages, sulfate (or sulfur) is the terminal electron acceptor of the respiratory chain producing large quantities of inorganic sulfide. Both pathways start from the activation of sulfate by reaction with ATP to form adenylyl sulfate (APS). In the assimilatory pathway APS is converted to 3'-phosphoadenylyl sulfate (PAPS) and then reduced to sulfite, and sulfite is further reduced to sulfide by the assimilatory sulfite reductase. In the dissimilatory pathway APS is directly reduced to sulfite, and sulfite is further reduced to sulfide by the dissimilatory sulfite reductase. The capacity for oxidation of sulfur is quite widespread among bacteria and archaea, comprising phototrophs and chemolithoautotrophs. The SOX (sulfur-oxidation) system is a well-known sulfur oxidation pathway and is found in both photosynthetic and non-photosynthetic sulfur-oxidizing bacteria. Green sulfur bacteria and purple sulfur bacteria carry out anoxygenic photosynthesis with reduced sulfur compounds such as sulfide and elemental sulfur, as well as thiosulfate (in some species with the SOX system), as the electron donor for photoautotrophic growth. In some chemolithoautotrophic sulfur oxidizers (such as Thiobacillus denitrificans), it has been suggested that dissimilatory sulfur reduction enzymes operate in the reverse direction, forming a sulfur oxidation pathway from sulfite to APS and then to sulfate.

## Modules complete in this genome
- Cysteine biosynthesis, serine => cysteine (M00021)
